Fatty acid beta-oxidation in Streptomyces roseirectus

Class: Lipid metabolism. Proteins placed by automatic annotation (unreviewed entries).

Member: 3-hydroxyacyl-CoA dehydrogenase (EC 1.1.1.35). Genes: IAG44_06315 (A0A7H0I8H7), IAG44_09095 (A0A7H0I9X0), IAG44_39480 (A0A7H0IQ46)
  a (3S)-3-hydroxyacyl-CoA + NAD(+) = a 3-oxoacyl-CoA + NADH + H(+) [RHEA:22432]
